Organism: Fusarium fujikuroi IMI 58289. Proteins placed by automatic annotation (unreviewed entries).

Other members. Genes: FFUJ_14419 (S0DVN5)

Pathway: N-glycan degradation (glycan metabolism) in Fusarium fujikuroi IMI 58289.
